Organism: Alkalibaculum sporogenes. Proteins placed by automatic annotation (unreviewed entries).

Sub-pathway: IMP from hypoxanthine
Step 1 of 1: hypoxanthine phosphoribosyltransferase (EC 2.4.2.8). Genes: hpt (GC105_15500, A0A6A7KCY7)
  GMP + diphosphate = guanine + 5-phospho-alpha-D-ribose 1-diphosphate [RHEA:25424]
  IMP + diphosphate = hypoxanthine + 5-phospho-alpha-D-ribose 1-diphosphate [RHEA:17973]

Pathway: IMP biosynthesis via salvage pathway (purine metabolism) in Alkalibaculum sporogenes.
